Menaquinone biosynthesis in Actinacidiphila yanglinensis

Class: Quinol/quinone metabolism. Proteins placed by automatic annotation (unreviewed entries).

Sub-pathway: menaquinol from 1,4-dihydroxy-2-naphthoate
Step 2 of 2: demethylmenaquinone methyltransferase (EC 2.1.1.163). Genes: menG (SAMN05216223_107326, A0A1H6BXU7)
  a 2-demethylmenaquinol + S-adenosyl-L-methionine = a menaquinol + S-adenosyl-L-homocysteine + H(+) [RHEA:42640]

Not placed at a step:
Member: futalosine hydrolase (EC 3.2.2.26). Genes: mqnB (SAMN05216223_104335, A0A1H5Z5Q1)
  futalosine + H2O = dehypoxanthine futalosine + hypoxanthine [RHEA:25904]
Member: aminodeoxyfutalosine synthase (EC 2.5.1.120). Genes: mqnE (SAMN05216223_107338, A0A1H6BZ56)
  3-[(1-carboxyvinyl)-oxy]benzoate + S-adenosyl-L-methionine + H2O = 6-amino-6-deoxyfutalosine + hydrogencarbonate + L-methionine + H(+) [RHEA:33075]
Member: cyclic dehypoxanthinyl futalosine synthase (EC 1.21.98.1). Genes: mqnC (SAMN05216223_107327, A0A1H6BXC6)
  dehypoxanthine futalosine + S-adenosyl-L-methionine = cyclic dehypoxanthinylfutalosinate + 5'-deoxyadenosine + L-methionine + H(+) [RHEA:33083]
Member: 5,8-dihydroxy-2-naphthoate synthase (EC 4.1.99.29). Genes: mqnD (SAMN05216223_104334, A0A1H5Z7Z2)
  cyclic dehypoxanthinylfutalosinate = 1,4-dihydroxy-6-naphthoate + dihydroxyacetone [RHEA:33087]
Member: chorismate dehydratase (EC 4.2.1.151). Genes: mqnA (SAMN05216223_107329, A0A1H6BXY4)
  chorismate = 3-[(1-carboxyvinyl)-oxy]benzoate + H2O [RHEA:40051]
